Glycine biosynthesis in Cohaesibacter marisflavi

Class: Amino-acid biosynthesis. Proteins placed by automatic annotation (unreviewed entries).

Sub-pathway: glycine from L-serine
Step 1 of 1: glycine hydroxymethyltransferase (EC 2.1.2.1). Genes: glyA (SAMN04488056_101680, A0A1I5B133)
  (6R)-5,10-methylene-5,6,7,8-tetrahydrofolate + glycine + H2O = (6S)-5,6,7,8-tetrahydrofolate + L-serine [RHEA:15481]
